Organism: Heterocephalus glaber
Source: Rat Genome Database Pathway Ontology annotations
Evidence codes: ISO sequence orthology

Genes annotated directly (1):
- Dpys (dihydropyrimidinase): ISO PMID:8307005

Pathway: pyrimidine degradation pathway
Those enzymatic reactions involved in the degradation of pyrimidines.
Identifier: PW:0000864
Parent terms: is a pyrimidine metabolic pathway
